A KEGG organism pathway
Organism: Candidatus Thiodictyon syntrophicum (Prokaryotes > Bacteria > other Gammaproteobacteria > Thiodictyon)
The steps and any description are KEGG's general ones. This genome's genes are matched to them by orthology.
Only part of this genome's gene assignments is listed here.

Interactions and regulation (reference wiring, genes placed by orthology):
- Key: -> activation, -| inhibition, => induced expression, =| repressed expression, --- binding, -+- dissociation, ..> indirect effect, -/- lost interaction, ... state change.
- C18G peptide -> THSYN_19885 [phoQ]
- THSYN_32315 [acrA] --- THSYN_14130 [acrB]
- THSYN_01680 [lpxA]/THSYN_21830 [lpxA] -> KDO2-lipid A

Genes:
- THSYN_01680: acyl-[acyl-carrier-protein]--UDP-N-acetylglucosamine O-acyltransferase [K00677; EC 2.3.1.129]
- THSYN_21830: acyl-[acyl-carrier-protein]--UDP-N-acetylglucosamine O-acyltransferase [K00677; EC 2.3.1.129]
- THSYN_13455: N-acetylmuramoyl-L-alanine amidase [K01448; EC 3.5.1.28]
- THSYN_27095: hypothetical protein [K01448; EC 3.5.1.28]
- THSYN_32315: efflux transporter periplasmic adaptor subunit [K03585]
- THSYN_07720: disulfide bond formation protein DsbA [K03673; EC 1.8.4.15]
- THSYN_08135: serine protease [K04771; EC 3.4.21.107]
- THSYN_08340: serine peptidase [K04771; EC 3.4.21.107]
- THSYN_19885: two-component sensor histidine kinase [K07637; EC 2.7.13.3]
- THSYN_31690: hypothetical protein [K14205; EC 2.3.2.3]
- THSYN_14130: hydrophobe/amphiphile efflux-1 family RND transporter [K18138]

The pathway described above: Cationic antimicrobial peptide (CAMP) resistance - Candidatus Thiodictyon syntrophicum
KEGG pathway tsy01503
Class: Human Diseases > Drug resistance: antimicrobial
